CTP biosynthesis via salvage pathway in Saccharicrinis fermentans DSM 9555 = JCM 21142

Class: Pyrimidine metabolism. Proteins placed by automatic annotation (unreviewed entries).

Sub-pathway: CTP from cytidine
Step 1 of 3: uridine/cytidine kinase (EC 2.7.1.48). Genes: JCM21142_384 (W7Y2J3)
  cytidine + ATP = CMP + ADP + H(+) [RHEA:24674]
  uridine + ATP = UMP + ADP + H(+) [RHEA:16825]
